RNA processing > RNA homeostasis > mRNA deadenylation-dependent decay > mRNA decapping complex > regulatory component DCP1
Manihot esculenta, MapMan bin assignment (MapMan store resource 540)

Identifier: 16.4.3.2.1
Parent bin: RNA processing > RNA homeostasis > mRNA deadenylation-dependent decay > mRNA decapping complex

Genes assigned to this bin (3):
- LOC110619935 (mRNA-decapping enzyme-like protein)
- LOC110622925 (mRNA-decapping enzyme-like protein)
- LOC110626479 (mRNA-decapping enzyme-like protein)
